Protein lipoylation via endogenous pathway in Arenibacter nanhaiticus

Class: Protein modification. Proteins placed by automatic annotation (unreviewed entries).

Sub-pathway: protein N(6)-(lipoyl)lysine from octanoyl-[acyl-carrier-protein]
Step 1 of 2: lipoyl(octanoyl) transferase (EC 2.3.1.181). Genes: lipB (SAMN04487911_1465, A0A1M6MQS0)
  octanoyl-[ACP] + L-lysyl-[protein] = N(6)-octanoyl-L-lysyl-[protein] + holo-[ACP] + H(+) [RHEA:17665]
Step 2 of 2: lipoyl synthase (EC 2.8.1.8). Genes: lipA (SAMN04487911_11583, A0A1M6HYM3)
  [[Fe-S] cluster scaffold protein carrying a second [4Fe-4S](2+) cluster] + N(6)-octanoyl-L-lysyl-[protein] + 2 oxidized [2Fe-2S]-[ferredoxin] + 2 S-adenosyl-L-methionine + 4 H(+) = [[Fe-S] cluster scaffold protein] + N(6)-[(R)-dihydrolipoyl]-L-lysyl-[protein] + 4 Fe(3+) + 2 hydrogen sulfide + 2 5'-deoxyadenosine + 2 L-methionine + 2 reduced [2Fe-2S]-[ferredoxin] [RHEA:16585]
